Organism: Streptomyces yokosukanensis. Proteins placed by automatic annotation (unreviewed entries).

Sub-pathway: 2-oxobutanoate from pyruvate
Step 1 of 3: (R)-citramalate synthase (EC 2.3.3.21). Genes: AQI95_29745 (A0A101NYS3)
  pyruvate + acetyl-CoA + H2O = (3R)-citramalate + CoA + H(+) [RHEA:19045]

Sub-pathway: L-isoleucine from 2-oxobutanoate
Step 1 of 4: acetolactate synthase (EC 2.2.1.6). Genes: AQI95_29640 (A0A117Q076), AQI95_29635 (A0A117Q0G6)
  2 pyruvate + H(+) = (2S)-2-acetolactate + CO2 [RHEA:25249]
Step 2 of 4: ketol-acid reductoisomerase (NADP(+)) (EC 1.1.1.86); ketol-acid reductoisomerase [NAD(P)(+)] (EC 1.1.1.383). Genes: ilvC (AQI95_29645, A0A117Q0Z9)
  (2R)-2,3-dihydroxy-3-methylbutanoate + NADP(+) = (2S)-2-acetolactate + NADPH + H(+) [RHEA:22068]
  (2R,3R)-2,3-dihydroxy-3-methylpentanoate + NADP(+) = (S)-2-ethyl-2-hydroxy-3-oxobutanoate + NADPH + H(+) [RHEA:13493]
Step 3 of 4: dihydroxy-acid dehydratase (EC 4.2.1.9). Genes: ilvD (AQI95_03315, A0A101PEL7)
  (2R,3R)-2,3-dihydroxy-3-methylpentanoate = (S)-3-methyl-2-oxopentanoate + H2O [RHEA:27694]
  (2R)-2,3-dihydroxy-3-methylbutanoate = 3-methyl-2-oxobutanoate + H2O [RHEA:24809]
Step 4 of 4: branched-chain-amino-acid transaminase (EC 2.6.1.42). Genes: AQI95_29705 (A0A117Q0A8)
  L-valine + 2-oxoglutarate = 3-methyl-2-oxobutanoate + L-glutamate [RHEA:24813]
  L-leucine + 2-oxoglutarate = 4-methyl-2-oxopentanoate + L-glutamate [RHEA:18321]
  L-isoleucine + 2-oxoglutarate = (S)-3-methyl-2-oxopentanoate + L-glutamate [RHEA:24801]

Pathway: L-isoleucine biosynthesis (amino-acid biosynthesis) in Streptomyces yokosukanensis.
